Organism: Triticum aestivum
Source: MapMan bin assignment (PLAZA 5.0)

Genes assigned to this bin (6):
- LOC123076750 (protein PAF1 homolog)
- LOC123155727 (protein PAF1 homolog)
- LOC123059779 (protein PAF1 homolog)
- LOC123068194 (protein PAF1 homolog)
- LOC123147263 (protein PAF1 homolog)
- LOC123164491 (protein PAF1 homolog)

MapMan bin: RNA biosynthesis > RNA polymerase II-dependent transcription > transcription elongation > PAF1C transcription initiation and elongation complex > component ELF7/PAF1
Identifier: 15.3.5.1.1
Parent bin: RNA biosynthesis > RNA polymerase II-dependent transcription > transcription elongation > PAF1C transcription initiation and elongation complex
